Pathway: Methane metabolism - Bacteroidales bacterium CF
KEGG pathway bacc00680
Organism: Bacteroidales bacterium CF (Prokaryotes > Bacteria > Bacteroidota > unclassified Bacteroidales)
The steps and any description are KEGG's general ones. This genome's genes are matched to them by orthology.
Class: Metabolism > Energy metabolism

## Serine biosynthesis, glycerate-3P => serine (module M00020, partly present)
1) 3-Phospho-D-glycerate => 3-Phosphonooxypyruvate. 3-Phospho-D-glycerate + NAD+ <=> 3-Phosphonooxypyruvate + NADH + H+ (R01513, EC 1.1.1.95). Catalysed by D-3-phosphoglycerate dehydrogenase / 2-oxoglutarate reductase: serA (BRDCF_p461).
2) 3-Phosphonooxypyruvate => O-Phospho-L-serine. O-Phospho-L-serine + 2-Oxoglutarate <=> 3-Phosphonooxypyruvate + L-Glutamate (R04173, EC 2.6.1.52). Catalysed by phosphoserine aminotransferase: serC (BRDCF_p462).
3) O-Phospho-L-serine => L-Serine. Reaction R00582. No gene is listed for this step.

## Formaldehyde assimilation, ribulose monophosphate pathway (module M00345, partly present)
1) D-Ribulose 5-phosphate + Formaldehyde => D-arabino-Hex-3-ulose 6-phosphate. Reaction R05338. No gene is listed for this step.
2) D-arabino-Hex-3-ulose 6-phosphate => D-Fructose 6-phosphate. Reaction R05339. No gene is listed for this step.
3) D-Fructose 6-phosphate => D-Fructose 1,6-bisphosphate. ATP + D-Fructose 6-phosphate <=> ADP + D-Fructose 1,6-bisphosphate (R00756, EC 2.7.1.11). Catalysed by 6-phosphofructokinase 1: pfkA2 (BRDCF_p227); ATP-dependent phosphofructokinase / diphosphate-dependent phosphofructokinase: pfp (BRDCF_p1042).
4) D-Fructose 1,6-bisphosphate <=> D-Glyceraldehyde 3-phosphate. D-Fructose 1,6-bisphosphate <=> Glycerone phosphate + D-Glyceraldehyde 3-phosphate (R01068, EC 4.1.2.13). Catalysed by fructose-bisphosphate aldolase, class II: fba (BRDCF_p809).

## Further reactions
* Glycine => L-Serine. 5,10-Methylenetetrahydrofolate + Glycine + H2O <=> Tetrahydrofolate + L-Serine (R00945, EC 2.1.2.1). Catalysed by glycine hydroxymethyltransferase: glyA (BRDCF_p326).
* 2-Phospho-D-glycerate <=> Phosphoenolpyruvate. 2-Phospho-D-glycerate <=> Phosphoenolpyruvate + H2O (R00658, EC 4.2.1.11). Catalysed by enolase 1/2/3: eno (BRDCF_p778).
* Oxaloacetate => (S)-Malate. (S)-Malate + NAD+ <=> Oxaloacetate + NADH + H+ (R00342, EC 1.1.1.37). Catalysed by malate dehydrogenase: mdh (BRDCF_p4).
* Coenzyme M 7-mercaptoheptanoylthreonine-phosphate heterodisulfide => Coenzyme B + Coenzyme M. Coenzyme B + Coenzyme M + 2 Oxidized ferredoxin <=> Coenzyme M 7-mercaptoheptanoylthreonine-phosphate heterodisulfide + 2 Reduced ferredoxin + 2 H+ (R11931, EC 1.8.7.3). Catalysed by heterodisulfide reductase subunit A2: hdrA (BRDCF_p823), BRDCF_p1060; heterodisulfide reductase subunit B2: BRDCF_p1818, hdrB (BRDCF_p1059); heterodisulfide reductase subunit C2: BRDCF_p1058, hdrC (BRDCF_p1819).
* Coenzyme M 7-mercaptoheptanoylthreonine-phosphate heterodisulfide => Coenzyme B + Coenzyme M. Coenzyme B + Coenzyme M + 2 Coenzyme F420 + 2 Reduced ferredoxin + 2 H+ <=> Coenzyme M 7-mercaptoheptanoylthreonine-phosphate heterodisulfide + 2 Reduced coenzyme F420 + 2 Oxidized ferredoxin (R11928, EC 1.8.98.4). Catalysed by heterodisulfide reductase subunit A2: hdrA, BRDCF_p1060; heterodisulfide reductase subunit B2: BRDCF_p1818, hdrB; heterodisulfide reductase subunit C2: BRDCF_p1058, hdrC.
* Coenzyme M 7-mercaptoheptanoylthreonine-phosphate heterodisulfide => Coenzyme B + Coenzyme M. Coenzyme B + Coenzyme M + 2 Reduced ferredoxin + 2 H+ <=> Coenzyme M 7-mercaptoheptanoylthreonine-phosphate heterodisulfide + 2 Oxidized ferredoxin + 2 Hydrogen (R11943, EC 1.8.98.5). Catalysed by heterodisulfide reductase subunit A2: hdrA, BRDCF_p1060; heterodisulfide reductase subunit B2: BRDCF_p1818, hdrB; heterodisulfide reductase subunit C2: BRDCF_p1058, hdrC; F420-non-reducing hydrogenase iron-sulfur subunit: BRDCF_p825.
* Coenzyme M 7-mercaptoheptanoylthreonine-phosphate heterodisulfide => Coenzyme B + Coenzyme M. Coenzyme B + Coenzyme M + 2 Reduced ferredoxin + 2 CO2 + 2 H+ <=> Coenzyme M 7-mercaptoheptanoylthreonine-phosphate heterodisulfide + 2 Oxidized ferredoxin + 2 Formate (R11944, EC 1.8.98.6). Catalysed by heterodisulfide reductase subunit A2: hdrA, BRDCF_p1060; heterodisulfide reductase subunit B2: BRDCF_p1818, hdrB; heterodisulfide reductase subunit C2: BRDCF_p1058, hdrC; F420-non-reducing hydrogenase iron-sulfur subunit: BRDCF_p825.
* Acetate <=> Acetyl phosphate. ATP + Acetate <=> ADP + Acetyl phosphate (R00315, EC 2.7.2.1). Catalysed by acetate kinase: ackA (BRDCF_p951).
* (2R)-3-Sulfolactate => 3-Sulfopyruvate. (2R)-3-Sulfolactate + NAD+ <=> 3-Sulfopyruvate + NADH + H+ (R07136, EC 1.1.1.37). Catalysed by malate dehydrogenase: mdh.
* D-Fructose 1,6-bisphosphate => D-Fructose 6-phosphate. D-Fructose 1,6-bisphosphate + H2O <=> D-Fructose 6-phosphate + Orthophosphate (R00762, EC 3.1.3.11). Catalysed by fructose-1,6-bisphosphatase III: fbp (BRDCF_p2077).
* L-Serine => 5,10-Methylenetetrahydromethanopterin. L-Serine + 5,6,7,8-Tetrahydromethanopterin <=> 5,10-Methylenetetrahydromethanopterin + Glycine + H2O (R09099, EC 2.1.2.1). Catalysed by glycine hydroxymethyltransferase: glyA.
* 2-Phospho-D-glycerate <=> 3-Phospho-D-glycerate (R01518, EC 5.4.2.12). Catalysed by 2,3-bisphosphoglycerate-independent phosphoglycerate mutase: gpmI (BRDCF_p2207).
